Reactions with no subsystem in unclassified RF39 Mollicutes (metagenomic species pangenome msp_1232) (part 1 of 2)
Subsystem of Gut microbiome atlas model msp_1232, a genome-scale metabolic model of unclassified RF39 Mollicutes (metagenomic species pangenome msp_1232). It holds 308 reactions.

1. glutathione:NAD+ oxidoreductase (rxn00070), EC 1.8.1.7
   NADH + H+ + Oxidized glutathione -> NAD + 2 GSH  (cytosol)

2. Biomass_Bacteria
   54.613 H2O + 59.98 ATP + 0.001787 NAD + 4.5e-05 NADH + 0.000335 NADPH + 0.000112 NADP + 0.000168 CoA + 0.01128 NH3 + 0.000223 FAD + 0.000223 Pyridoxal phosphate + 0.000223 S-Adenosyl-L-methionine + 0.000279 Acetyl-CoA + 0.2557 L-Glutamate + 0.000223 Heme + 0.003008 Mn2+ + 0.5953 Glycine + 0.003008 Zn2+ + 0.4991 L-Alanine + 0.2091 GTP + 0.3334 L-Lysine + 0.2342 L-Aspartate + 0.000223 GSH + 0.00376 Sulfate + 0.2874 L-Arginine + 0.1298 CTP + 0.2557 L-Glutamine + 0.2097 L-Serine + 0.000223 TPP + 0.003008 Cu2+ + 0.1493 L-Methionine + 0.1401 UTP + 0.004512 Ca2+ + 0.05523 L-Tryptophan + 0.18 L-Phenylalanine + 0.134 L-Tyrosine + 3.1e-05 Malonyl-CoA + 9.8e-05 Succinyl-CoA + 0.08899 L-Cysteine + 0.000223 Tetrahydrofolate + 0.004512 Cl- + 0.4378 L-Leucine + 0.02481 dATP + 0.03327 Putrescine + 0.0921 L-Histidine + 0.000223 5-10-Methylenetetrahydrofolate + 0.2148 L-Proline + 0.2342 L-Asparagine + 0.003008 Co2+ + 0.4119 L-Valine + 0.2465 L-Threonine + 0.000223 10-Formyltetrahydrofolate + 0.000223 Chorismate + 0.000223 Riboflavin + 0.02561 dGTP + 0.007519 Mg + 0.006744 Spermidine + 0.2823 L-Isoleucine + 0.000223 5-Methyltetrahydrofolate + 0.02561 dCTP + 0.02481 TTP + 0.000223 Siroheme + 5.5e-05 Bactoprenyl diphosphate + 0.006767 Fe2+ + 0.006767 fe3 + 0.001345 two linked disacharide tripeptide murein units (uncrosslinked, middle of chain) + 0.000605 two disacharide linked murein units, tripeptide crosslinked tetrapeptide (A2pm->D-ala) (middle of chain) + 0.005381 two linked disacharide tetrapeptide murein units (uncrosslinked, middle of chain) + 0.005448 two disacharide linked murein units, tetrapeptide corsslinked tetrapeptide (A2pm->D-ala) (middle of chain) + 0.000673 three disacharide linked murein units (tetrapeptide crosslinked tetrapeptide (A2pm->D-ala) & tetrapeptide corsslinked tetrapeptide (A2pm->D-ala)) (middle of chain) -> 59.81 ADP + 58.8062 Phosphate + 0.7498 PPi + 59.81 H+ + Biomass  (cytosol)

3. Triphosphate phosphohydrolase (rxn00106), EC 3.6.1.25, 3.6.1.1
   Phosphate + PPi -> H2O + Triphosphate  (cytosol)

4. adenylate kinase (Inorganic triphosphate) (rxn10052), EC 2.7.4.3
   AMP + H+ + Triphosphate <-> ADP + PPi  (cytosol)

5. Adenosine 3',5'-bisphosphate 3'(2')-phosphohydrolase (rxn00137), EC 3.1.3.7
   H2O + Adenosine 3-5-bisphosphate -> Phosphate + AMP + H+  (cytosol)

6. D-Glucose-6-phosphate ketol-isomerase (rxn00558), EC 5.3.1.9
   D-glucose-6-phosphate <-> D-fructose-6-phosphate  (cytosol)

7. Glycerophosphodiester glycerophosphohydrolase (rxn00622), EC 3.1.4.46
   H2O + Glycerophosphodiester -> Alcohol + Glycerol-3-phosphate  (cytosol)

8. Phosphatidylglycerol synthase (n-C12:0) (rxn09108), EC 2.7.8.5
   Glycerol-3-phosphate + CDP-1,2-didodecanoylglycerol <-> CMP + Phosphatidylglycerophosphate didodecanoyl  (cytosol)

9. Phosphatidylglycerol synthase (n-C14:0) (rxn09109), EC 2.7.8.5
   Glycerol-3-phosphate + CDP-1,2-ditetradecanoylglycerol <-> CMP + Phosphatidylglycerophosphate ditetradecanoyl  (cytosol)

10. Phosphatidylglycerol synthase (n-C14:1) (rxn09110), EC 2.7.8.5
   Glycerol-3-phosphate + CDP-1,2-ditetradec-7-enoylglycerol <-> CMP + Phosphatidylglycerophosphate ditetradec-7-enoyl  (cytosol)

11. Phosphatidylglycerol synthase (n-C16:0) (rxn09111), EC 2.7.8.5
   Glycerol-3-phosphate + CDP-1,2-dihexadecanoylglycerol -> CMP + Phosphatidylglycerophosphate dihexadecanoyl  (cytosol)

12. Phosphatidylglycerol synthase (n-C16:1) (rxn09112), EC 2.7.8.5
   Glycerol-3-phosphate + CDP-1,2-dihexadec-9-enoylglycerol <-> CMP + Phosphatidylglycerophosphate dihexadec-9-enoyl  (cytosol)

13. Phosphatidylglycerol synthase (n-C18:0) (rxn09113), EC 2.7.8.5
   Glycerol-3-phosphate + CDP-1,2-dioctadecanoylglycerol <-> CMP + Phosphatidylglycerophosphate dioctadecanoyl  (cytosol)

14. Phosphatidylglycerol synthase (n-C18:1) (rxn09114), EC 2.7.8.5
   Glycerol-3-phosphate + CDP-1,2-dioctadec-11-enoylglycerol <-> CMP + Phosphatidylglycerophosphate dioctadec-11-enoyl  (cytosol)

15. isoheptadecanoyl-CDPdiacylglycerol:sn-glycerol-3-phosphate 3-phosphatidyltransferase (rxn10259), EC 2.7.8.5
   Glycerol-3-phosphate + CDP-1,2-diisoheptadecanoylglycerol -> CMP + Diisoheptadecanoylphosphatidylglycerophosphate  (cytosol)

16. anteisoheptadecanoyl-CDPdiacylglycerol:sn-glycerol-3-phosphate 3-phosphatidyltransferase (rxn10260), EC 2.7.8.5
   Glycerol-3-phosphate + CDP-1,2-dianteisoheptadecanoylglycerol -> CMP + Dianteisoheptadecanoylphosphatidylglycerophosphate  (cytosol)

17. isotetradecanoyl-CDPdiacylglycerol:sn-glycerol-3-phosphate 3-phosphatidyltransferase (rxn10261), EC 2.7.8.5
   Glycerol-3-phosphate + CDP-1,2-diisotetradecanoylglycerol -> CMP + Diisotetradecanoylphosphatidylglycerophosphate  (cytosol)

18. isopentadecanoyl-CDPdiacylglycerol:sn-glycerol-3-phosphate 3-phosphatidyltransferase (rxn10262), EC 2.7.8.5
   Glycerol-3-phosphate + CDP-1,2-diisopentadecanoylglycerol -> CMP + Diisopentadecanoylphosphatidylglycerophosphate  (cytosol)

19. anteisopentadecanoyl-CDPdiacylglycerol:sn-glycerol-3-phosphate 3-phosphatidyltransferase (rxn10263), EC 2.7.8.5
   Glycerol-3-phosphate + CDP-1,2-dianteisopentadecanoylglycerol -> CMP + Dianteisopentadecanoylphosphatidylglycerophosphate  (cytosol)

20. isohexadecanoyl-CDPdiacylglycerol:sn-glycerol-3-phosphate 3-phosphatidyltransferase (rxn10264), EC 2.7.8.5
   Glycerol-3-phosphate + CDP-1,2-diisohexadecanoylglycerol -> CMP + Diisohexadecanoylphosphatidylglycerophosphate  (cytosol)

21. sn-Glycero-3-phospho-1-inositol glycerophosphohydrolase (rxn00889), EC 3.1.4.44, 3.1.4.46
   H2O + sn-glycero-3-Phospho-1-inositol -> Glycerol-3-phosphate + L-Inositol  (cytosol)

22. Cystathionine L-homocysteine-lyase (deaminating) (rxn00950), EC 4.4.1.8
   H2O + Cystathionine <-> NH3 + Pyruvate + Homocysteine  (cytosol)

23. rxn05938, EC 1.2.7.1
   CoA + Pyruvate + Oxidizedferredoxin -> CO2 + Acetyl-CoA + H+ + Reducedferredoxin  (cytosol)

24. dTDP-4-acetamido-4,6-dideoxy-D-glucose:2-oxoglutarate (rxn01998), EC 2.6.1.33
   CoA + 2-Oxoglutarate + H+ + dTDP-4-acetamido-4,6-dideoxy-D-glucose <-> Acetyl-CoA + L-Glutamate + dTDP-4-oxo-6-deoxy-D-glucose  (cytosol)

25. Acetyl-CoA:chloramphenicol O3-acetyltransferase (rxn02199), EC 2.3.1.28
   Acetyl-CoA + Chloramphenicol -> CoA + Chloramphenicol 3-acetate  (cytosol)

26. acetyl-CoA:phosphinothricin N-acetyltransferase (rxn14279), EC 2.3.1.183
   Acetyl-CoA + Phosphinothricin <-> CoA + N-Acetylphinothricin  (cytosol)

27. Ferredoxin:NADP+ oxidoreductase (rxn05937), EC 1.18.1.2
   NADP + H+ + Reducedferredoxin <-> NADPH + Oxidizedferredoxin  (cytosol)

28. Reduced ferredoxin:H+ oxidoreductase (rxn05759), EC 1.12.7.2
   2 Oxidizedferredoxin + H2 -> 2 H+ + 2 Reducedferredoxin  (cytosol)

29. 2-oxobutanoate:ferredoxin 2-oxidoreductase (CoA-propionylating) (rxn05940), EC 1.2.7.1, 1.2.7.2
   CoA + 2-Oxobutyrate + Oxidizedferredoxin <-> CO2 + H+ + Propionyl-CoA + Reducedferredoxin  (cytosol)

30. Phosphoenolpyruvate:protein-L-histidine N-pros-phosphotransferase (rxn06200), EC 2.7.3.9
   Pyruvate + H+ + Protein N-pros-phosphohistidine -> Phosphoenolpyruvate + Protein histidine  (cytosol)

31. CTP:pyruvate O2-phosphotransferase (rxn00411), EC 2.7.1.40
   Phosphoenolpyruvate + CDP -> Pyruvate + CTP  (cytosol)

32. PDH2 (rxn10951), EC 1.2.7.1
   CoA + Pyruvate + FMN + H+ -> CO2 + Acetyl-CoA + FMNH2  (cytosol)

33. TMDSf (rxn11007), EC 2.1.1.45
   5-10-Methylenetetrahydrofolate + dUMP + FMNH2 <-> FMN + Tetrahydrofolate + dTMP  (cytosol)

34. 5,6,7,8-Tetrahydrofolate:NAD+ oxidoreductase (rxn00685), EC 1.5.1.3
   NAD + Tetrahydrofolate -> NADH + 3 H+ + Folate  (cytosol)

35. 5,6,7,8-Tetrahydrofolate:NADP+ oxidoreductase (rxn00687), EC 1.5.1.3
   NADP + Tetrahydrofolate -> NADPH + 3 H+ + Folate  (cytosol)

36. rxn90004, EC 2.7.1.40
   Pyruvate + dCTP <-> Phosphoenolpyruvate + dCDP  (cytosol)

37. UTP:pyruvate O2-phosphotransferase (rxn00460), EC 2.7.1.40
   UDP + Phosphoenolpyruvate -> Pyruvate + UTP  (cytosol)

38. rxn90005, EC 2.7.1.40
   Pyruvate + TTP <-> Phosphoenolpyruvate + dTDP  (cytosol)

39. ITP:pyruvate O2-phosphotransferase (rxn00517), EC 2.7.1.40
   Phosphoenolpyruvate + IDP -> Pyruvate + ITP  (cytosol)

40. adentylate kinase (ITP) (rxn08067), EC 2.7.4.3
   AMP + ITP <-> ADP + IDP  (cytosol)

41. UDP-N-acetylglucosamine diphosphorylase (rxn09486), EC 2.7.7.23
   UTP + N-Acetyl-D-glucosamine1-phosphate <-> PPi + UDP-N-acetyl-D-galactosamine  (cytosol)

42. UDP-N-acetyl-D-galactosamine pyrophosphohydrolase (periplasm) (rxn09340), EC 3.6.1.45
   H2O + UDP-N-acetyl-D-galactosamine -> UMP + N-Acetyl-D-galactosamine 1-phosphate  (cytosol)

43. UDPMurAc(oyl-L-Ala-D-gamma-Glu-L-Lys-D-Ala-D-Ala):undecaprenyl- (rxn03902), EC 2.7.8.13
   Undecaprenylphosphate + UDP-N-acetylmuramoyl-L-alanyl-D-glutamyl-L-lysyl-D-alanyl-D-alanine <-> UMP + N-acetylmuramoyl-L-alanyl-D-glutamyl-L-lysyl-D-alanyl-D-alanine-diphosphoundecaprenol  (cytosol)

44. UDP-N-acetylglucosamine-N-acetylmuramyl-(pentapeptide)pyrophosphoryl-undecaprenol N-acetylglucosamine transferase (rxn03405), EC 2.4.1.227
   UDP-N-acetylglucosamine + N-acetylmuramoyl-L-alanyl-D-glutamyl-L-lysyl-D-alanyl-D-alanine-diphosphoundecaprenol <-> UDP + Undecaprenyl-diphospho-N-acetylmuramoyl-(N-acetylglucosamine)-L-alanyl-D-glutamyl-L-lysyl-D-alanyl-D-alanine  (cytosol)

45. CDP-diacylglycerol synthetase (n-C12:0) (rxn08306), EC 2.7.7.41
   CTP + 1,2-didodecanoyl-sn-glycerol 3-phosphate <-> PPi + CDP-1,2-didodecanoylglycerol  (cytosol)

46. CDP-diacylglycerol synthetase (n-C14:0) (rxn08307), EC 2.7.7.41
   CTP + 1,2-ditetradecanoyl-sn-glycerol 3-phosphate <-> PPi + CDP-1,2-ditetradecanoylglycerol  (cytosol)

47. CDP-diacylglycerol synthetase (n-C14:1) (rxn08308), EC 2.7.7.41
   CTP + 1,2-ditetradec-7-enoyl-sn-glycerol 3-phosphate <-> PPi + CDP-1,2-ditetradec-7-enoylglycerol  (cytosol)

48. CDP-diacylglycerol synthetase (n-C16:0) (rxn08309), EC 2.7.7.41
   CTP + 1,2-dihexadecanoyl-sn-glycerol 3-phosphate <-> PPi + CDP-1,2-dihexadecanoylglycerol  (cytosol)

49. CDP-diacylglycerol synthetase (n-C16:1) (rxn08310), EC 2.7.7.41
   CTP + 1,2-dihexadec-9-enoyl-sn-glycerol 3-phosphate <-> PPi + CDP-1,2-dihexadec-9-enoylglycerol  (cytosol)

50. CDP-diacylglycerol synthetase (n-C18:0) (rxn08311), EC 2.7.7.41
   CTP + 1,2-dioctadecanoyl-sn-glycerol 3-phosphate <-> PPi + CDP-1,2-dioctadecanoylglycerol  (cytosol)

51. CDP-diacylglycerol synthetase (n-C18:1) (rxn08312), EC 2.7.7.41
   CTP + 1,2-dioctadec-11-enoyl-sn-glycerol 3-phosphate <-> PPi + CDP-1,2-dioctadec-11-enoylglycerol  (cytosol)

52. ribonucleoside-triphosphate reductase (CTP) (flavodoxin) (rxn09237)
   CTP + flavodoxin (reduced) <-> H2O + dCTP + flavodoxin (oxidized)  (cytosol)

53. flavodoxin reductase (NADPH) (rxn08519), EC 1.18.1.2
   NADPH + H+ + flavodoxin (oxidized) <-> NADP + flavodoxin (reduced)  (cytosol)

54. ribonucleoside-triphosphate reductase (ATP) (flavodoxin) (rxn09235)
   ATP + flavodoxin (reduced) <-> H2O + dATP + flavodoxin (oxidized)  (cytosol)

55. rxn90003, EC 2.7.2.3
   H+ + dATP + 3-Phosphoglycerate <-> dADP + 1,3-Bisphospho-D-glycerate  (cytosol)

56. rxn90002, EC 2.7.2.3
   H+ + 3-Phosphoglycerate + dGTP <-> 1,3-Bisphospho-D-glycerate + dGDP  (cytosol)

57. mevalonate kinase (ctp) (rxn09616), EC 2.7.1.36
   CTP + Mevalonic acid -> CDP + 5-phosphomevalonate  (cytosol)

58. phosphopantothenate-cysteine ligase (rxn10003), EC 6.3.2.5
   CTP + L-Cysteine + 4-phosphopantothenate -> Phosphate + H+ + CDP + (R)-4'-Phosphopantothenoyl-L-cysteine  (cytosol)

59. isoheptadecanoyl-phosphatidate cytidylyltransferase (rxn10220), EC 2.7.7.41
   CTP + 1,2-diisoheptadecanoyl-sn-glycerol 3-phosphate <-> PPi + CDP-1,2-diisoheptadecanoylglycerol  (cytosol)

60. anteisoheptadecanoyl-phosphatidate cytidylyltransferase (rxn10221), EC 2.7.7.41
   CTP + 1,2-dianteisoheptadecanoyl-sn-glycerol 3-phosphate <-> PPi + CDP-1,2-dianteisoheptadecanoylglycerol  (cytosol)

61. isotetradecanoyl-phosphatidate cytidylyltransferase (rxn10222), EC 2.7.7.41
   CTP + 1,2-diisotetradecanoyl-sn-glycerol 3-phosphate <-> PPi + CDP-1,2-diisotetradecanoylglycerol  (cytosol)

62. isopentadecanoyl-phosphatidate cytidylyltransferase (rxn10223), EC 2.7.7.41
   CTP + 1,2-diisopentadecanoyl-sn-glycerol 3-phosphate <-> PPi + CDP-1,2-diisopentadecanoylglycerol  (cytosol)

63. anteisopentadecanoyl-phosphatidate cytidylyltransferase (rxn10224), EC 2.7.7.41
   CTP + 1,2-dianteisopentadecanoyl-sn-glycerol 3-phosphate <-> PPi + CDP-1,2-dianteisopentadecanoylglycerol  (cytosol)

64. isohexadecanoyl-phosphatidate cytidylyltransferase (rxn10225), EC 2.7.7.41
   CTP + 1,2-diisohexadecanoyl-sn-glycerol 3-phosphate <-> PPi + CDP-1,2-diisohexadecanoylglycerol  (cytosol)

65. S-(5-deoxy-D-ribos-5-yl)-L-homocysteine homocysteine-lyase (rxn00955), EC 4.4.1.21
   H2O + S-Ribosylhomocysteine -> D-Ribose + Homocysteine  (cytosol)

66. Dihydrolipoamide:NAD+ oxidoreductase (rxn01241), EC 1.8.1.4
   NAD + Dihydrolipoamide <-> NADH + H+ + Lipoamide  (cytosol)

67. Pyrimidine-5'-nucleotide phosphoribo(deoxyribo)hydrolase (rxn01562), EC 3.2.2.10
   H2O + Pyrimidine 5'-nucleotide -> 3 H+ + ribose-5-phosphate + Pyrimidine  (cytosol)

68. D-Sedoheptulose-7-phosphate:thiamin diphosphate (rxn04678), EC 2.2.1.1
   TPP + Sedoheptulose7-phosphate <-> ribose-5-phosphate + 2-(1,2-Dihydroxyethyl)-TPP  (cytosol)

69. D-xylulose-5-phosphate:thiamin diphosphate (rxn04676), EC 2.2.1.1, 2.2.1.3
   TPP + D-Xylulose5-phosphate <-> Glyceraldehyde3-phosphate + 2-(1,2-Dihydroxyethyl)-TPP  (cytosol)

70. Pyrimidine-nucleoside:orthophosphate alpha-D-ribosyltransferase (rxn01650), EC 2.4.2.2
   Phosphate + N-D-Ribosylpyrimidine <-> Pyrimidine + Ribose 1-phosphate  (cytosol)

71. Purine nucleoside:orthophosphate ribosyltransferase (rxn01684), EC 2.4.2.1
   Phosphate + H+ + Nebularine <-> Purine + Ribose 1-phosphate  (cytosol)

72. 2-Acyl-sn-glycero-3-phosphocholine acylhydrolase (rxn01982), EC 3.1.1.5
   H2O + 3-Lysolecithin -> Carboxylic acid + H+ + Glycerophosphocholine  (cytosol)

73. dTDPglucose 4-epimerase (rxn02138), EC 5.1.3.2
   dTDPglucose <-> dTDP-galactose  (cytosol)

74. 2-Acetolactate methylmutase (rxn02187), EC 5.4.99.3, 1.1.1.86
   2-Oxo-3-hydroxyisovalerate -> ALCTT  (cytosol)

75. 3'-Ribonucleotide phosphohydrolase (rxn02195), EC 3.1.3.6
   H2O + 3'-Ribonucleotide -> Phosphate + H+ + Ribonucleoside  (cytosol)

76. Nucleoside-2',3'-cyclic-phosphate 3'-nucleotidohydrolase (rxn02454), EC 3.1.4.16
   H2O + 2',3'-Cyclic nucleotide -> Nucleoside 3'-phosphate  (cytosol)

77. N-Acetylmuramoyl-Ala amidohydrolase (rxn02875), EC 3.5.1.28
   H2O + N-Acetylmuramoyl-Ala <-> L-Alanine + N-Acetyl-D-muramoate  (cytosol)

78. N-Acetylmuramoyl-Ala amidohydrolase (rxn14346), EC 3.5.1.28
   H2O + N-Acetylmuramoyl-Ala <-> L-Alanine + N-Acetylmuramate  (cytosol)

79. Trihexosylceramide N-acetylhexosaminohydrolase (rxn02922), EC 3.2.1.52
   H2O + Globoside -> N-Acetyl-D-chondrosamine + Trihexosylceramide  (cytosol)

80. 3-Phospho-D-erythronate hydro-lyase (rxn02936), EC 4.2.1.11
   3-Phospho-D-erythronate <-> H2O + Phosphoenol-4-deoxy-3-tetrulosonate  (cytosol)

81. Glycoprotein-N-acetyl-D-glucosaminyl-phospho-D-mannose (rxn03036), EC 3.1.4.45
   H2O + Glycoprotein N-acetyl-D-glucosaminyl-phospho-D-mannose -> N-Acetyl-D-glucosamine + Glycoprotein phospho-D-mannose  (cytosol)

82. Glycodeoxycholate amidohydrolase (rxn03094), EC 3.5.1.24
   H2O + Glycodeoxycholate <-> Glycine + Deoxycholate  (cytosol)

83. aminopeptidase (pro-gly) (rxn08133), EC 3.4.11.2
   H2O + L-Prolinylglycine <-> Glycine + L-Proline  (cytosol)

84. thiazole phosphate synthesis (xylulose 5-phosphate), yeast-specific (rxn09631)
   Glycine + H+ + L-Cysteine + D-Xylulose5-phosphate + O-Acetyl-L-homoserine -> 3 H2O + CO2 + NH3 + Pyruvate + Acetate + GABA + 4-Methyl-5--2-phosphoethyl-thiazole  (cytosol)

85. Taurodeoxycholate amidohydrolase (rxn03095), EC 3.5.1.24
   H2O + Taurodeoxycholate <-> Taurine + Deoxycholate  (cytosol)

86. 1-(1-Alkenyl)-sn-glycero-3-phosphocholine acylhydrolase (rxn03102), EC 3.1.1.5
   H2O + 1-Alkenylglycerophosphocholine -> H+ + Glycerophosphocholine + Alkenate  (cytosol)

87. dTDP-6-deoxy-L-mannose:NADP+ 4-oxidoreductase (rxn03269), EC 1.1.1.133
   NADPH + H+ + GDP-4-oxo-L-rhamnose -> NADP + GDP-L-rhamnose  (cytosol)

88. rxn03282, EC 1.1.1.1
   NAD + 5beta-Cholestane-3alpha,7alpha,26-triol <-> NADH + H+ + 3alpha,7alpha-Dihydroxy-5beta-cholestan-26-al  (cytosol)

89. Selenocystathionine Lysteine-lyase (deaminating) (rxn03374), EC 4.4.1.1
   H2O + Selenocystathionine <-> NH3 + 2-Oxobutyrate + Selenocysteine  (cytosol)

90. Acylneuraminyl hydrolase (rxn03465), EC 3.2.1.18
   H2O + GQ1 -> Neu5Ac + GT1b  (cytosol)

91. rxn03467, EC 3.2.1.18
   H2O + GT1b -> Neu5Ac + GD1b  (cytosol)

92. rxn03548, EC 1.1.1.1
   trans-3-Chloro-2-propene-1-ol -> 2 H+ + 3-Chloroallyl aldehyde  (cytosol)

93. rxn03549, EC 1.1.1.1
   cis-3-Chloro-2-propene-1-ol -> 2 H+ + 3-Chloroallyl aldehyde  (cytosol)

94. trans-hexaprenyltranstransferase (rxn03891), EC 2.5.1.30
   Isopentenyldiphosphate + all-trans-Hexaprenyl diphosphate -> PPi + all-trans-Heptaprenyl diphosphate  (cytosol)

95. rxn12008, EC 2.5.1.-
   Isopentenyldiphosphate + all-trans-Heptaprenyl diphosphate -> PPi + Farnesylfarnesylgeraniol  (cytosol)

96. (E)-octaprenyl-diphosphate:isopentenyl-diphosphate (rxn05028), EC 2.5.1.11
   Isopentenyldiphosphate + Farnesylfarnesylgeraniol -> PPi + Solanesyl diphosphate  (cytosol)

97. (E)-nonaprenyl-diphosphate:isopentenyl-diphosphatenonaprenyltranstransferase (rxn14012), EC 2.5.1.-
   Isopentenyldiphosphate + Solanesyl diphosphate -> PPi + all trans Decaprenyl diphosphate  (cytosol)

98. di-trans,poly-cis-decaprenyl-diphosphate:isopentenyl-diphosphate (rxn05030), EC 2.5.1.31
   Isopentenyldiphosphate + all trans Decaprenyl diphosphate -> PPi + Bactoprenyl diphosphate  (cytosol)

99. murein polymerizing transglycosylase 2 (three linked units) (rxn08958)
   Undecaprenyl-diphospho-N-acetylmuramoyl--N-acetylglucosamine-L-ala-D-glu-meso-2-6-diaminopimeloyl-D-ala-D-ala + two linked disacharide pentapeptide murein units (uncrosslinked, middle of chain) <-> Bactoprenyl diphosphate + three linked disacharide pentapeptide murein units (uncrosslinked, middle of chain)  (cytosol)

100. murein crosslinking transpeptidase 1A:(A2pm->D-ala) (periplasm) (rxn08889)
   three linked disacharide pentapeptide murein units (uncrosslinked, middle of chain) <-> 2 D-Alanine + three disacharide linked murein units (pentapeptide crosslinked tetrapeptide (A2pm->D-ala) tetrapeptide corsslinked tetrapeptide (A2pm->D-ala)) (middle of chain)  (cytosol)

101. murein D,D-carboxypeptidase (murein5px4p) (periplasm) (rxn08890), EC 3.4.16.4
   H2O + two disacharide linked murein units, pentapeptide crosslinked tetrapeptide (A2pm->D-ala) (middle of chain) <-> D-Alanine + two disacharide linked murein units, tetrapeptide corsslinked tetrapeptide (A2pm->D-ala) (middle of chain)  (cytosol)

102. murein D,D-carboxypeptidase (murein5px4px4p) (periplasm) (rxn08891), EC 3.4.16.4
   H2O + three disacharide linked murein units (pentapeptide crosslinked tetrapeptide (A2pm->D-ala) tetrapeptide corsslinked tetrapeptide (A2pm->D-ala)) (middle of chain) <-> D-Alanine + three disacharide linked murein units (tetrapeptide crosslinked tetrapeptide (A2pm->D-ala) & tetrapeptide corsslinked tetrapeptide (A2pm->D-ala)) (middle of chain)  (cytosol)

103. murein D,D-carboxypeptidase (murein5p5p) (periplasm) (rxn08892), EC 3.4.16.4
   H2O + two linked disacharide pentapeptide murein units (uncrosslinked, middle of chain) <-> D-Alanine + two linked disacharide pentapeptide and tetrapeptide murein units (uncrosslinked, middle of chain)  (cytosol)

104. murein D,D-carboxypeptidase (murein5p4p) (periplasm) (rxn08893), EC 3.4.16.4
   H2O + two linked disacharide pentapeptide and tetrapeptide murein units (uncrosslinked, middle of chain) <-> D-Alanine + two linked disacharide tetrapeptide murein units (uncrosslinked, middle of chain)  (cytosol)

105. murein D,D-carboxypeptidase (murein5p3p) (periplasm) (rxn08894), EC 3.4.16.4
   H2O + two linked disacharide pentapeptide and tripeptide murein units (uncrosslinked, middle of chain) <-> D-Alanine + two linked disacharide tetrapeptide and tripeptide murein units (uncrosslinked, middle of chain)  (cytosol)

106. murein L,D-carboxypeptidase (murein4p4p) (periplasm) (rxn08927), EC 3.4.17.13
   H2O + two linked disacharide tetrapeptide murein units (uncrosslinked, middle of chain) <-> D-Alanine + two linked disacharide tetrapeptide and tripeptide murein units (uncrosslinked, middle of chain)  (cytosol)

107. murein L,D-carboxypeptidase (murein4p3p) (periplasm) (rxn08929), EC 3.4.17.13
   H2O + two linked disacharide tetrapeptide and tripeptide murein units (uncrosslinked, middle of chain) <-> D-Alanine + two linked disacharide tripeptide murein units (uncrosslinked, middle of chain)  (cytosol)

108. murein D,D-endopeptidase (murein5px4p) (periplasm) (rxn08897)
   H2O + two disacharide linked murein units, pentapeptide crosslinked tetrapeptide (A2pm->D-ala) (middle of chain) <-> two linked disacharide pentapeptide and tetrapeptide murein units (uncrosslinked, middle of chain)  (cytosol)

109. L-iditol:NAD+ 2-oxidoreductase (rxn04943), EC 1.1.1.14
   NADH + H+ + L-Sorbose -> NAD + L-Iditol  (cytosol)

110. 5'-ribonucleotide phosphohydrolase (rxn05050), EC 3.1.3.5
   H2O + 5'-Ribonucleotide -> Phosphate + H+ + Ribonucleoside  (cytosol)

111. FACOAL140(ISO) (rxn05247), EC 6.2.1.3
   ATP + CoA + H+ + fa1 -> PPi + AMP + fa1coa  (cytosol)

112. isotetradecanoyl-1-acylglycerol-3-phosphate O-acyltransferase (rxn10216), EC 2.3.1.51
   fa1coa + 1-isotetradecanoyl-sn-glycerol 3-phosphate -> CoA + 1,2-diisotetradecanoyl-sn-glycerol 3-phosphate  (cytosol)

113. FACOAL150(anteiso) (rxn05248), EC 6.2.1.3
   ATP + CoA + H+ + fa4 -> PPi + AMP + fa4coa  (cytosol)

114. anteisopentadecanoyl-1-acylglycerol-3-phosphate O-acyltransferase (rxn10218), EC 2.3.1.51
   fa4coa + 1-anteisopentadecanoyl-sn-glycerol 3-phosphate -> CoA + 1,2-dianteisopentadecanoyl-sn-glycerol 3-phosphate  (cytosol)

115. FACOAL150(ISO) (rxn05249), EC 6.2.1.3
   ATP + CoA + H+ + fa3 -> PPi + AMP + fa3coa  (cytosol)

116. isopentadecanoyl-1-acylglycerol-3-phosphate O-acyltransferase (rxn10217), EC 2.3.1.51
   fa3coa + 1-isopentadecanoyl-sn-glycerol 3-phosphate -> CoA + 1,2-diisopentadecanoyl-sn-glycerol 3-phosphate  (cytosol)

117. FACOAL160(ISO) (rxn05250), EC 6.2.1.3
   ATP + CoA + H+ + fa6 -> PPi + AMP + fa6coa  (cytosol)

118. isohexadecanoyl-1-acylglycerol-3-phosphate O-acyltransferase (rxn10219), EC 2.3.1.51
   fa6coa + 1-isohexadecanoyl-sn-glycerol 3-phosphate -> CoA + 1,2-diisohexadecanoyl-sn-glycerol 3-phosphate  (cytosol)

119. FACOAL170(anteiso) (rxn05251), EC 6.2.1.3
   ATP + CoA + H+ + fa12 -> PPi + AMP + fa12coa  (cytosol)

120. anteisoheptadecanoyl-1-acylglycerol-3-phosphate O-acyltransferase (rxn10215), EC 2.3.1.51
   fa12coa + 1-anteisoheptadecanoyl-sn-glycerol 3-phosphate -> CoA + 1,2-dianteisoheptadecanoyl-sn-glycerol 3-phosphate  (cytosol)

121. FACOAL170(ISO) (rxn05252), EC 6.2.1.3
   ATP + CoA + H+ + fa11 -> PPi + AMP + fa11coa  (cytosol)

122. isoheptadecanoyl-1-acylglycerol-3-phosphate O-acyltransferase (rxn10214), EC 2.3.1.51
   fa11coa + 1-isoheptadecanoyl-sn-glycerol 3-phosphate -> CoA + 1,2-diisoheptadecanoyl-sn-glycerol 3-phosphate  (cytosol)

123. Chloride:hydrogen-peroxide oxidoreductase (rxn05762), EC 1.11.1.10
   H2O2 + 2 Cl- + 2 RH <-> 2 H2O + 2 RCl  (cytosol)

124. chloride:hydrogen-peroxide oxidoreductase (rxn13963), EC 1.11.1.10
   H2O2 + Cl- + RH <-> 2 H2O + RCl  (cytosol)

125. Secondary_alcohol:NAD+ oxidoreductase (rxn05872), EC 1.1.1.1
   NADH + H+ + Ketone -> NAD + Secondary alcohol  (cytosol)

126. 2-Lysophosphatidylcholine acylhydrolase (rxn05962), EC 3.1.1.5
   2 H2O + Lecithin -> 2 Carboxylic acid + 2 H+ + Glycerophosphocholine  (cytosol)

127. triacylglycerol acylhydrolase (rxn05990), EC 3.1.1.3, 3.1.1.34, 3.1.1.79
   H2O + Triglyceride -> Carboxylic acid + H+ + 1,2-Diacyl-sn-glycerol  (cytosol)

128. 1,2-Diacyl-sn-glycerol acylhydrolase (rxn06218), EC 3.1.1.3
   H2O + 1,2-Diacyl-sn-glycerol -> Carboxylic acid + H+ + 2-Glyceride  (cytosol)

129. rxn06285, EC 2.1.1.72
   S-Adenosyl-L-methionine + DNA adenine -> S-Adenosyl-homocysteine + H+ + DNA 6-methylaminopurine  (cytosol)

130. uroporphyrinogen methyltransferase (rxn09557), EC 2.1.1.107
   2 S-Adenosyl-L-methionine + UroporphyrinogenIII <-> 2 S-Adenosyl-homocysteine + 4 H+ + Sirohydrochlorin  (cytosol)

131. sirohydrochlorin ferrochelatase (rxn12221)
   Fe2+ + Sirohydrochlorin <-> 2 H+ + Siroheme  (cytosol)

132. tRNA-uridine uracilmutase (rxn06298), EC 5.4.99.12
   tRNA uridine -> tRNA pseudouridine  (cytosol)

133. alpha-L-fucoside fucohydrolase (rxn06328), EC 3.2.1.51
   H2O + alpha-L-Fucoside -> Alcohol + L-Fucose  (cytosol)

134. rxn06394, EC 3.2.1.18
   H2O + GM3 -> Neu5Ac + LacCer  (cytosol)

135. tRNA-guanine:queuine tRNA-ribosyltransferase (rxn06485), EC 2.4.2.29
   Base Q + tRNA guanine -> H+ + Guanine + tRNA queuine  (cytosol)

136. UDPglucose:poly(glycerol-phosphate) alpha-D-glucosyltransferase (rxn06565), EC 2.4.1.52
   UDP-glucose + (Glycerophosphate)n <-> UDP + alpha-D-Glucosylpoly(glycerol phosphate)  (cytosol)

137. S-(2-Hydroxyacyl)glutathione hydrolase (rxn06584), EC 3.1.2.6
   H2O + S-(2-Hydroxyacyl)glutathione -> GSH + 2-Hydroxy carboxylate  (cytosol)

138. Aminoacyl-tRNA aminoacylhydrolase (rxn06624), EC 3.1.1.29
   H2O + N-Substituted aminoacyl-tRNA -> H+ + tRNA + N-Substituted amino acid  (cytosol)

139. UDP-N-acetyl-D-glucosamine:N-acetyl-D-glucosaminyl diphosphodolichol (rxn06709), EC 2.4.1.141
   UDP-N-acetylglucosamine + N-Acetyl-D-glucosaminyldiphosphodolichol <-> UDP + Chitobiosyldiphosphodolichol  (cytosol)

140. rxn06752, EC 3.2.1.18
   H2O + GM2 -> Neu5Ac + GA2  (cytosol)

141. beta-D-Galactosyl-1,4-beta-D-glucosylceramide (rxn02495), EC 3.2.1.52
   H2O + GA2 -> N-Acetyl-D-chondrosamine + LacCer  (cytosol)

142. rxn06760, EC 3.2.1.18
   H2O + GD1a -> Neu5Ac + GM1  (cytosol)

143. Formate acetyltransferase-glycine (rxn06768), EC 1.97.1.4
   S-Adenosyl-L-methionine + Dihydroflavodoxin + [Formate C-acetyltransferase]-glycine <-> L-Methionine + 5'-Deoxyadenosine + Flavodoxin semiquinone + [Formate C-acetyltransferase]-glycin-2-yl radical  (cytosol)

144. L-methionine:thioredoxin-disulfide S-oxidoreductase [L-methionine (rxn07439), EC 1.8.4.14
   H2O + L-Methionine + trdox <-> trdrd + L-Methionine (R)-S-oxide  (cytosol)

145. 2'-Deoxyribonucleoside triphosphate:oxydized-thioredoxin (rxn06648), EC 1.17.4.2
   Ribonucleoside triphosphate + trdrd -> H2O + 2'-Deoxyribonucleoside triphosphate + trdox  (cytosol)

146. UDP-glucose:1,2-diacyl-3-O-(alpha-D-glucopyranosyl)-sn-glycerol (rxn06869), EC 2.4.1.208
   UDP-glucose + 1,2-Diacyl-3-O-(alpha-D-glucopyranosyl)-sn-glycerol <-> UDP + Glcalpha1->2Glcalpha1->3acyl2Gro  (cytosol)

147. rxn06889, EC 1.1.1.1
   cis-3-Chloro-2-propene-1-ol -> 2 H+ + cis-3-Chloroallyl aldehyde  (cytosol)

148. Formyl-L-methionyl peptide amidohydrolase (rxn06947), EC 3.5.1.88
   H2O + Formyl-L-methionyl peptide <-> Formate + H+ + Methionyl peptide  (cytosol)

149. rubredoxin:superoxide oxidoreductase (rxn06958), EC 1.15.1.2
   2 H+ + O2- + Reduced rubredoxin <-> H2O2 + Oxidized rubredoxin  (cytosol)

150. rxn07056, EC 3.5.1.1, 3.5.1.2, 3.5.1.3, 3.5.1.4, 3.5.1.5, 3.5.1.6, 3.5.1.12, 3.5.1.19, 3.5.1.20, 3.5.1.29, 3.5.1.30, 3.5.1.35, 3.5.1.38, 3.5.1.42, 3.5.1.43, 3.5.1.44
   H2O + Amide -> NH3 + Carboxylic acid  (cytosol)

151. rxn07846, EC 4.6.1.-
   2 GTP <-> 2 PPi + cdiGMP  (cytosol)

152. 3-oxoacyl-[acyl-carrier-protein] reductase (n-C12:1) (rxn07987), EC 1.1.1.100
   NADPH + H+ + 3-oxo-cis-dodec-5-enoyl-[acyl-carrier protein] -> NADP + (R)-3-hydroxy-cis-dodec-5-enoyl-[acyl-carrier protein]  (cytosol)

153. 3-oxoacyl-[acyl-carrier-protein] reductase (n-C14:1) (rxn07989), EC 1.1.1.100
   NADPH + H+ + 3-oxo-cis-myristol-7-eoyl-[acyl-carrier protein] -> NADP + (R)-3-hydroxy-cis-myristol-7-eoyl-[acyl-carrier protein]  (cytosol)

154. 3-oxoacyl-[acyl-carrier-protein] reductase (n-C16:1) (rxn07991), EC 1.1.1.100
   NADPH + H+ + 3-oxo-cis-palm-9-eoyl-[acyl-carrier protein] -> NADP + (R)-3-hydroxy-cis-palm-9-eoyl-[acyl-carrier protein]  (cytosol)

155. 3-oxoacyl-[acyl-carrier-protein] reductase (n-C18:0) (rxn07992), EC 1.1.1.100
   NADPH + H+ + 3-Oxooctadecanoyl-[acyl-carrier protein] -> NADP + R-3-Hydroxyoctadecanoyl-acyl-carrierprotein-  (cytosol)

156. 3-oxoacyl-[acyl-carrier-protein] reductase (n-C18:1) (rxn07993), EC 1.1.1.100
   NADPH + H+ + 3-oxo-cis-vacc-11-enoyl-[acyl-carrier protein] -> NADP + (R)-3-hydroxy-cis-vacc-11-enoyl-[acyl-carrier protein]  (cytosol)

157. 3-oxoacyl-[acyl-carrier-protein] reductase (n-C4:0) (rxn07994), EC 1.1.1.100
   NADPH + H+ + Acetoacetyl-ACP -> NADP + (R)-3-Hydroxyacyl-[acyl-carrier protein]  (cytosol)